Organism: Lachnobacterium bovis DSM 14045. Proteins placed by automatic annotation (unreviewed entries).

Member: phosphatidylglycerol--prolipoprotein diacylglyceryl transferase (EC 2.5.1.145). Genes: lgt (SAMN02910414_00672, A0A1H3GXE4)
  L-cysteinyl-[prolipoprotein] + a 1,2-diacyl-sn-glycero-3-phospho-(1'-sn-glycerol) = an S-1,2-diacyl-sn-glyceryl-L-cysteinyl-[prolipoprotein] + sn-glycerol 1-phosphate + H(+) [RHEA:56712]

Pathway: lipoprotein biosynthesis (diacylglyceryl transfer) (protein modification) in Lachnobacterium bovis DSM 14045.
